A KEGG organism pathway
Organism: Proteiniphilum propionicum (Prokaryotes > Bacteria > Bacteroidota > Proteiniphilum)
Projected from a reference pathway through KEGG orthologs, so not all of it need apply to this organism.
Only part of this genome's gene assignments is listed here.

Reaction sequence 1 (genes listed for only part of it)
1. Propanoyl-CoA => (S)-Methylmalonyl-CoA. Reaction R01859.
2. (S)-Methylmalonyl-CoA <=> (R)-Methylmalonyl-CoA. (R)-Methylmalonyl-CoA <=> (S)-Methylmalonyl-CoA (R02765, EC 5.1.99.1). Catalysed by methylmalonyl-CoA/ethylmalonyl-CoA epimerase: mce (KDN43_08740).
3. (R)-Methylmalonyl-CoA <=> Succinyl-CoA (R00833, EC 5.4.99.2). Catalysed by methylmalonyl-CoA mutase: scpA (KDN43_09880).

Further reactions
- L-Leucine <=> 4-Methyl-2-oxopentanoate. L-Leucine + 2-Oxoglutarate <=> 4-Methyl-2-oxopentanoate + L-Glutamate (R01090, EC 2.6.1.42). Catalysed by branched-chain amino acid aminotransferase: KDN43_04010.
- Enzyme N6-(dihydrolipoyl)lysine => Enzyme N6-(lipoyl)lysine. Enzyme N6-(dihydrolipoyl)lysine + NAD+ <=> Enzyme N6-(lipoyl)lysine + NADH + H+ (R07618, EC 1.8.1.4). Catalysed by dihydrolipoyl dehydrogenase: lpdA (KDN43_07715), lpdA (KDN43_08630).
- L-Valine <=> 3-Methyl-2-oxobutanoic acid. L-Valine + 2-Oxoglutarate <=> 3-Methyl-2-oxobutanoic acid + L-Glutamate (R01214, EC 2.6.1.42). Catalysed by branched-chain amino acid aminotransferase: KDN43_04010.
- L-Isoleucine <=> (S)-3-Methyl-2-oxopentanoic acid. L-Isoleucine + 2-Oxoglutarate <=> (S)-3-Methyl-2-oxopentanoic acid + L-Glutamate (R02199, EC 2.6.1.42). Catalysed by branched-chain amino acid aminotransferase: KDN43_04010.

The pathway described above: Valine, leucine and isoleucine degradation - Proteiniphilum propionicum
KEGG pathway proj00280
Class: Metabolism > Amino acid metabolism
